Organism: Sequoiadendron giganteum
Source: MapMan bin assignment (PLAZA 5.0)

Genes assigned to this bin (2):
- SEGI_30894
- SEGI_31237

MapMan bin: Cellular respiration > oxidative phosphorylation > alternative NAD(P)H dehydrogenase activities > type-II NAD(P)H dehydrogenase activities > NAD(P)H dehydrogenase (NDC)
Identifier: 2.4.2.1.3
Parent bin: Cellular respiration > oxidative phosphorylation > alternative NAD(P)H dehydrogenase activities > type-II NAD(P)H dehydrogenase activities
